One subsystem of 1944636.3 (emmamglass/ProbioticsAndWomensHealth), a genome-scale metabolic model of Parabacteroides provencensis: 9 reactions and 9 genes.
The model file names no subsystems; reactions are grouped by the subsystem or pathway that their identifiers have in BiGG, VMH, KEGG or MetaCyc, so a group may be only a fragment of its pathway.
Gene identifiers with a prefix, such as parc:CI960_07830, appear to be sequence matches in KEGG and can belong to other species.

- D-Lyxulose + ATP <-> D-Xylulose5-phosphate + ADP + H+ in the cytosol. Xylulokinase (EC 2.7.1.17), encoded by parc:CI960_07830.
- L-ribulose-5-phosphate <-> D-Xylulose5-phosphate in the cytosol. L-ribulose-5-phosphate 4-epimerase (EC 5.1.3.4), encoded by myr:MYRA21_3191.
- D-Mannonate -> H2O + 2-keto-3-deoxygluconate in the cytosol. D-mannonate hydro-lyase (EC 4.2.1.8), encoded by pdi:BDI_0376.
- NAD + 2-keto-3-deoxygluconate <-> 2,5-Diketo-3-deoxy-D-gluconate + NADH + H+ in the cytosol. 2-Dehydro-3-deoxy-D-gluconate:NAD+ 5-oxidoreductase (EC 1.1.1.125, 1.1.1.127), encoded by psac:PSM36_3419.
- L-Lyxulose + ATP <-> L-Xylulose 1-phosphate + ADP + H+ in the cytosol. Atp:L-Xylulose 1-Phosphotransferase (EC 2.7.1.5), encoded by pdi:BDI_1323.
- L-Xylulose 1-phosphate <-> Glycolaldehyde + Glycerone-phosphate in the cytosol. L-Xylulose 1-Phosphate Glycolaldehyde-Lyase (Glycerone-Phosphate-Forming) (EC 4.1.2.19), encoded by pdi:BDI_1320.
- L-ribulose-5-phosphate <-> L-Xylulose 5-phosphate in the cytosol. Ribulose Phosphate 3 Epimerase (EC 5.-.-.-, 5.1.3.1, 5.1.3.22), encoded by pdi:BDI_1903.
- D-Xylonolactone + H2O <-> D-Xylonate + H+ in the cytosol. D-Xylonolactone lactonohydrolase (EC 3.1.1.68), encoded by ado:A6F68_00103.
- Ribitol + NAD <-> alpha-D-Ribulose + NADH + H+ in the cytosol. Ribitol:NAD+ 2-oxidoreductase (EC 1.1.1.56), encoded by arx:ARZXY2_4776.

Genes: parc:CI960_07830, pdi:BDI_0376, pdi:BDI_1323, pdi:BDI_1320, myr:MYRA21_3191, pdi:BDI_1903, ado:A6F68_00103, arx:ARZXY2_4776, psac:PSM36_3419

Subsystem: Pentose and glucuronate interconversions